# RNA biosynthesis > transcriptional regulation > NIN-like  transcription factor superfamily

Organism: Zea mays
Source: MapMan bin assignment (PLAZA 5.0)

RNA biosynthesis > transcriptional regulation > NIN-like  transcription factor superfamily > transcription factor (RKD) (4):
- Zm00001eb133740
- Zm00001eb372360
- LOC100284670 (RWP-RK domain containing protein)
- Zm00001eb254520

RNA biosynthesis > transcriptional regulation > NIN-like  transcription factor superfamily > transcription factor (NLP) (12):
- LOC103631026 (protein NLP4-like)
- LOC100285205 (NIN-like protein 1)
- LOC100191188 (uncharacterized LOC100191188)
- Zm00001eb093060
- LOC103635017 (protein NLP3)
- LOC103646273 (protein NLP2)
- LOC100383982 (uncharacterized LOC100383982)
- LOC103633146 (protein NLP1)
- LOC103649534 (uncharacterized LOC103649534)
- LOC100381753 (uncharacterized LOC100381753)
- LOC100278991 (uncharacterized LOC100278991)
- NLP2_3

Identifier: 15.5.6
Parent bin: RNA biosynthesis > transcriptional regulation
Child terms with annotated genes: RNA biosynthesis > transcriptional regulation > NIN-like  transcription factor superfamily > transcription factor (RKD) (4); RNA biosynthesis > transcriptional regulation > NIN-like  transcription factor superfamily > transcription factor (NLP) (12)
